Target: Cmtr1
Organism: Rattus norvegicus (translated from human by orthology)
Identifier: Q6QI79

Regulation collected from pathway and interaction resources:
Myc (Myc proto-oncogene protein) inhibits Cmtr1 [SPIKE; PMID 17093053]
A0A0G2JSI8 regulates transcription of Cmtr1 [HTRIdb; PMID 20610535]